L-valine biosynthesis in Aestuariirhabdus litorea

Class: Amino-acid biosynthesis. Proteins placed by automatic annotation (unreviewed entries).

Sub-pathway: L-valine from pyruvate
Step 1 of 4: acetolactate synthase (EC 2.2.1.6). Genes: D0544_10125 (A0A3P3VIQ6), D0544_10120 (A0A3P3VKH7), D0544_04310 (A0A3P3VS57)
  2 pyruvate + H(+) = (2S)-2-acetolactate + CO2 [RHEA:25249]
Step 2 of 4: ketol-acid reductoisomerase (NADP(+)) (EC 1.1.1.86); ketol-acid reductoisomerase [NAD(P)(+)] (EC 1.1.1.383). Genes: ilvC (D0544_10115, A0A3P3VHL8)
  (2R)-2,3-dihydroxy-3-methylbutanoate + NADP(+) = (2S)-2-acetolactate + NADPH + H(+) [RHEA:22068]
  (2R,3R)-2,3-dihydroxy-3-methylpentanoate + NADP(+) = (S)-2-ethyl-2-hydroxy-3-oxobutanoate + NADPH + H(+) [RHEA:13493]
Step 3 of 4: dihydroxy-acid dehydratase (EC 4.2.1.9). Genes: ilvD (D0544_10870, A0A3P3VJ46)
  (2R)-2,3-dihydroxy-3-methylbutanoate = 3-methyl-2-oxobutanoate + H2O [RHEA:24809]
  (2R,3R)-2,3-dihydroxy-3-methylpentanoate = (S)-3-methyl-2-oxopentanoate + H2O [RHEA:27694]
Step 4 of 4: branched-chain-amino-acid transaminase (EC 2.6.1.42). Genes: ilvE (D0544_10780, A0A3P3VI66)
  L-leucine + 2-oxoglutarate = 4-methyl-2-oxopentanoate + L-glutamate [RHEA:18321]
  L-isoleucine + 2-oxoglutarate = (S)-3-methyl-2-oxopentanoate + L-glutamate [RHEA:24801]
  L-valine + 2-oxoglutarate = 3-methyl-2-oxobutanoate + L-glutamate [RHEA:24813]
